Organism: Haloechinothrix aidingensis. Proteins placed by automatic annotation (unreviewed entries).

Sub-pathway: sn-glycerol 3-phosphate from glycerol
Step 1 of 1: glycerol kinase (EC 2.7.1.30). Genes: glpK (H0B56_16240, A0A838ACY5), glpK (H0B56_16225, A0A838AD09)
  glycerol + ATP = sn-glycerol 3-phosphate + ADP + H(+) [RHEA:21644]

Pathway: glycerol degradation via glycerol kinase pathway (polyol metabolism) in Haloechinothrix aidingensis.
